A KEGG organism pathway
Organism: Trichosporon asahii var. asahii (Eukaryotes > Fungi > Basidiomycetes > Tremellomycetes)
Genes are placed on KEGG's reference pathway by orthology. The organism may not use every step.

Reaction sequence 1:
1. Acetyl-CoA + Oxaloacetate <=> Citrate. Citrate + CoA <=> Acetyl-CoA + H2O + Oxaloacetate (R00351, EC 2.3.3.1). Catalysed by citrate synthase: A1Q1_05722.
2. Citrate <=> Isocitrate. Citrate <=> cis-Aconitate + H2O (R01325, EC 4.2.1.3). Catalysed by aconitate hydratase: A1Q1_02221. Then: Isocitrate <=> cis-Aconitate + H2O (R01900, EC 4.2.1.3). Catalysed by aconitate hydratase: A1Q1_02221. Alternatively: Citrate <=> Isocitrate (R01324, EC 4.2.1.3). Catalysed by aconitate hydratase: A1Q1_02221.
3. Isocitrate => 2-Oxoglutarate. Isocitrate + NADP+ <=> Oxalosuccinate + NADPH + H+ (R01899, EC 1.1.1.42). Catalysed by isocitrate dehydrogenase: A1Q1_07008. Then: Oxalosuccinate <=> 2-Oxoglutarate + CO2 (R00268, EC 1.1.1.42). Catalysed by isocitrate dehydrogenase: A1Q1_07008. Alternatively: Isocitrate + NADP+ <=> 2-Oxoglutarate + CO2 + NADPH + H+ (R00267, EC 1.1.1.42). Catalysed by isocitrate dehydrogenase: A1Q1_07008. Alternatively: Isocitrate + NAD+ <=> 2-Oxoglutarate + CO2 + NADH + H+ (R00709, EC 1.1.1.41). Catalysed by isocitrate dehydrogenase (NAD+): A1Q1_00368, A1Q1_02074.
4. 2-Oxoglutarate + Enzyme N6-(lipoyl)lysine => [Dihydrolipoyllysine-residue succinyltransferase] S-succinyldihydrolipoyllysine. 2-Oxoglutarate + Thiamin diphosphate <=> 3-Carboxy-1-hydroxypropyl-ThPP + CO2 (R00621, EC 1.2.4.2). Catalysed by 2-oxoglutarate dehydrogenase E1 component: A1Q1_03926. Then: 3-Carboxy-1-hydroxypropyl-ThPP + Enzyme N6-(lipoyl)lysine <=> [Dihydrolipoyllysine-residue succinyltransferase] S-succinyldihydrolipoyllysine + Thiamin diphosphate (R03316, EC 1.2.4.2). Catalysed by 2-oxoglutarate dehydrogenase E1 component: A1Q1_03926. Alternatively: 2-Oxoglutarate + Enzyme N6-(lipoyl)lysine <=> [Dihydrolipoyllysine-residue succinyltransferase] S-succinyldihydrolipoyllysine + CO2 (R01700, EC 1.2.4.2). Catalysed by 2-oxoglutarate dehydrogenase E1 component: A1Q1_03926.
5. [Dihydrolipoyllysine-residue succinyltransferase] S-succinyldihydrolipoyllysine <=> Succinyl-CoA + Enzyme N6-(dihydrolipoyl)lysine. Succinyl-CoA + Enzyme N6-(dihydrolipoyl)lysine <=> CoA + [Dihydrolipoyllysine-residue succinyltransferase] S-succinyldihydrolipoyllysine (R02570, EC 2.3.1.61). Catalysed by 2-oxoglutarate dehydrogenase E2 component (dihydrolipoamide succinyltransferase): A1Q1_05138.
6. Enzyme N6-(dihydrolipoyl)lysine <=> Enzyme N6-(lipoyl)lysine. Enzyme N6-(dihydrolipoyl)lysine + NAD+ <=> Enzyme N6-(lipoyl)lysine + NADH + H+ (R07618, EC 1.8.1.4). Catalysed by dihydrolipoyl dehydrogenase: A1Q1_08097.
7. Succinyl-CoA <=> Succinate. GTP + Succinate + CoA <=> GDP + Orthophosphate + Succinyl-CoA (R00432, EC 6.2.1.4). Catalysed by succinyl-CoA synthetase alpha subunit: A1Q1_00225, A1Q1_01718; succinyl-CoA synthetase beta subunit: A1Q1_01065. Alternatively: ITP + Succinate + CoA <=> IDP + Orthophosphate + Succinyl-CoA (R00727, EC 6.2.1.4). Catalysed by succinyl-CoA synthetase alpha subunit: A1Q1_00225, A1Q1_01718; succinyl-CoA synthetase beta subunit: A1Q1_01065.
8. Succinate <=> Fumarate. Quinone + Succinate <=> Hydroquinone + Fumarate (R02164, EC 1.3.5.1). Catalysed by succinate dehydrogenase (ubiquinone) flavoprotein subunit: A1Q1_08198; succinate dehydrogenase (ubiquinone) iron-sulfur subunit: A1Q1_07510; succinate dehydrogenase (ubiquinone) cytochrome b560 subunit: A1Q1_00748; succinate dehydrogenase (ubiquinone) membrane anchor subunit: A1Q1_05032.
9. Fumarate <=> (S)-Malate. (S)-Malate <=> Fumarate + H2O (R01082, EC 4.2.1.2). Catalysed by fumarate hydratase, class II: A1Q1_05521.
10. (S)-Malate <=> Oxaloacetate. (S)-Malate + NAD+ <=> Oxaloacetate + NADH + H+ (R00342, EC 1.1.1.37). Catalysed by malate dehydrogenase: A1Q1_00830, A1Q1_02276.

Further reactions:
- Pyruvate + Thiamin diphosphate => 2-(alpha-Hydroxyethyl)thiamine diphosphate. Pyruvate + Thiamin diphosphate <=> 2-(alpha-Hydroxyethyl)thiamine diphosphate + CO2 (R00014, EC 1.2.4.1). Catalysed by pyruvate dehydrogenase E1 component subunit alpha: A1Q1_01291; pyruvate dehydrogenase E1 component subunit beta: A1Q1_02648.
- 2-(alpha-Hydroxyethyl)thiamine diphosphate + Enzyme N6-(lipoyl)lysine <=> [Dihydrolipoyllysine-residue acetyltransferase] S-acetyldihydrolipoyllysine + Thiamin diphosphate (R03270, EC 1.2.4.1). Catalysed by pyruvate dehydrogenase E1 component subunit alpha: A1Q1_01291; pyruvate dehydrogenase E1 component subunit beta: A1Q1_02648.
- Acetyl-CoA + Oxaloacetate <=> Citrate. ATP + Citrate + CoA <=> ADP + Orthophosphate + Acetyl-CoA + Oxaloacetate (R00352, EC 2.3.3.8). Catalysed by ATP citrate (pro-S)-lyase: A1Q1_06527.
- Oxaloacetate => Phosphoenolpyruvate. ATP + Oxaloacetate <=> ADP + Phosphoenolpyruvate + CO2 (R00341, EC 4.1.1.49). Catalysed by phosphoenolpyruvate carboxykinase (ATP): A1Q1_02831.
- Pyruvate => Oxaloacetate. ATP + Pyruvate + HCO3- <=> ADP + Orthophosphate + Oxaloacetate (R00344, EC 6.4.1.1). Catalysed by pyruvate carboxylase: A1Q1_05197.

Compounds on the reference map, across all species:
Pyruvate; Acetyl-CoA; 2-Oxoglutarate; Oxaloacetate; Succinate; Thiamin diphosphate; Phosphoenolpyruvate; Succinyl-CoA; Fumarate; (S)-Malate; Citrate; Isocitrate; cis-Aconitate; 2-(alpha-Hydroxyethyl)thiamine diphosphate; Oxalosuccinate; 3-Carboxy-1-hydroxypropyl-ThPP; Enzyme N6-(lipoyl)lysine; Enzyme N6-(dihydrolipoyl)lysine; [Dihydrolipoyllysine-residue succinyltransferase] S-succinyldihydrolipoyllysine; [Dihydrolipoyllysine-residue acetyltransferase] S-acetyldihydrolipoyllysine

This pathway is Citrate cycle (TCA cycle) - Trichosporon asahii var. asahii.
KEGG pathway tasa00020
Class: Metabolism > Carbohydrate metabolism

The citrate cycle (TCA cycle, Krebs cycle) is an important aerobic pathway for the final steps of the oxidation of carbohydrates and fatty acids. The cycle starts with acetyl-CoA, the activated form of acetate, derived from glycolysis and pyruvate oxidation for carbohydrates and from beta oxidation of fatty acids. The two-carbon acetyl group in acetyl-CoA is transferred to the four-carbon compound of oxaloacetate to form the six-carbon compound of citrate. In a series of reactions two carbons in citrate are oxidized to CO2 and the reaction pathway supplies NADH for use in the oxidative phosphorylation and other metabolic processes. The pathway also supplies important precursor metabolites including 2-oxoglutarate. At the end of the cycle the remaining four-carbon part is transformed back to oxaloacetate. According to the genome sequence data, many organisms seem to lack genes for the full cycle, but contain genes for specific segments.

Modules complete in this genome:
- Citrate cycle, first carbon oxidation, oxaloacetate => 2-oxoglutarate (M00010)
- Citrate cycle, second carbon oxidation, 2-oxoglutarate => oxaloacetate (M00011)
- Gluconeogenesis, oxaloacetate => fructose-6P (M00003)
- Citrate cycle (TCA cycle, Krebs cycle) (M00009)

Related pathways:
- Glycolysis / Gluconeogenesis; Ascorbate and aldarate metabolism; Fatty acid biosynthesis; Fatty acid elongation; Fatty acid degradation; Oxidative phosphorylation; Arginine biosynthesis; Alanine, aspartate and glutamate metabolism; Valine, leucine and isoleucine degradation; Tyrosine metabolism; D-Amino acid metabolism; Glyoxylate and dicarboxylate metabolism
